Citric Acid Cycle in Vibrio natriegens NBRC 15636 = ATCC 14048 = DSM 759
Subsystem of Vibrio-natriegens-ATCC_14048-M9 (27410/27410-group-assigment-12), a genome-scale metabolic model of Vibrio natriegens NBRC 15636 = ATCC 14048 = DSM 759. It holds 15 reactions and 24 genes.
The model file names no subsystems; reactions are grouped by the subsystem or pathway that their identifiers have in BiGG, VMH, KEGG or MetaCyc, so a group may be only a fragment of its pathway.

1. Oxoglutarate dehydrogenase (dihydrolipoamide S-succinyltransferase), EC 2.3.1.61
   Coenzyme A + S Succinyldihydrolipoamide -> Succinyl-CoA + Dihydrolipoamide  (cytosol)

2. Succinyl-CoA synthetase (ADP-forming), EC 6.2.1.5
   ATP + Coenzyme A + Succinate <-> ADP + Phosphate + Succinyl-CoA  (cytosol)
   Genes: WP_020336086.1 or (WP_014231152.1 and WP_014231153.1)

3. Fumarate reductase, EC 1.3.99.1
   2-Demethylmenaquinol 8 + Fumarate -> 2-Demethylmenaquinone 8 + Succinate  (cytosol)
   Genes: (WP_014233228.1 and WP_014233229.1 and WP_020336199.1) or (WP_014233228.1 and WP_020336198.1 and WP_020336199.1) or (WP_014233229.1 and WP_020336198.1 and WP_020336199.1) or (WP_014233228.1 and WP_014233229.1 and WP_020336198.1 and WP_020336199.1)

4. Fumarase, EC 4.2.1.2
   Fumarate + H2O <-> L-Malate  (cytosol)
   Genes: WP_014232348.1 or WP_020336219.1

5. Malate dehydrogenase, EC 1.1.1.37
   L-Malate + Nicotinamide adenine dinucleotide <-> H+ + Nicotinamide adenine dinucleotide - reduced + Oxaloacetate  (cytosol)
   Genes: WP_014230708.1 or WP_014233519.1

6. Citrate synthase, EC 2.3.3.3
   Acetyl-CoA + H2O + Oxaloacetate -> Citrate + Coenzyme A + H+  (cytosol)
   Genes: WP_020334027.1

7. Aconitase, EC 4.2.1.3
   Citrate <-> Isocitrate  (cytosol)
   Genes: WP_020333930.1

8. Aconitase (half-reaction B, Isocitrate hydro-lyase), EC 4.2.1.3
   Cis-Aconitate + H2O <-> Isocitrate  (cytosol)
   Genes: WP_020333930.1

9. Isocitrate dehydrogenase (NADP), EC 1.1.1.42
   Isocitrate + Nicotinamide adenine dinucleotide phosphate <-> 2-Oxoglutarate + CO2 + Nicotinamide adenine dinucleotide phosphate - reduced  (cytosol)
   Genes: WP_014231318.1

10. 2-Oxogluterate dehydrogenase, EC 2.3.1.61
   2-Oxoglutarate + Coenzyme A + Nicotinamide adenine dinucleotide -> CO2 + Nicotinamide adenine dinucleotide - reduced + Succinyl-CoA  (cytosol)
   Genes: WP_020336079.1 or (WP_014231151.1 and WP_014232944.1 and WP_020336307.1)

11. Aconitase (half-reaction A, Citrate hydro-lyase), EC 4.2.1.3
   Citrate <-> Cis-Aconitate + H2O  (cytosol)
   Genes: WP_020333930.1

12. Malate dehydrogenase (ubiquinone 8 as acceptor)
   L-Malate + Ubiquinone-8 -> Oxaloacetate + Ubiquinol-8  (cytosol)
   Genes: WP_020333178.1 or WP_020333856.1

13. Malate dehydrogenase (menaquinone 8 as acceptor)
   L-Malate + Menaquinone 8 -> Menaquinol 8 + Oxaloacetate  (cytosol)
   Genes: WP_020333178.1 or WP_020333856.1

14. Fumarate reductase
   Fumarate + Menaquinol 8 -> Menaquinone 8 + Succinate  (cytosol)
   Genes: (WP_014233228.1 and WP_014233229.1 and WP_020336199.1) or (WP_014233228.1 and WP_020336198.1 and WP_020336199.1) or (WP_014233229.1 and WP_020336198.1 and WP_020336199.1) or (WP_014233228.1 and WP_014233229.1 and WP_020336198.1 and WP_020336199.1)

15. Succinate dehydrogenase, EC 1.3.5.1
   Flavin adenine dinucleotide reduced + Fumarate -> Flavin adenine dinucleotide oxidized + Succinate  (cytosol)
   Genes: WP_014231146.1 and WP_014231147.1 and WP_014231148.1 and WP_014231149.1